A KEGG organism pathway
Organism: Corynebacterium afermentans subsp. lipophilum (Prokaryotes > Bacteria > Actinomycetota > Corynebacterium)
Projected from a reference pathway through KEGG orthologs, so not all of it need apply to this organism.

Reactions
- L-Glutamate => gamma-L-Glutamyl-L-cysteine. ATP + L-Glutamate + L-Cysteine <=> ADP + Orthophosphate + gamma-L-Glutamyl-L-cysteine (R00894, EC 6.3.2.2). Catalysed by glutamate---cysteine ligase / carboxylate-amine ligase: ybdK2 (CAFEL_09610).
- 5-Oxoproline => L-Glutamate. ATP + 5-Oxoproline + 2 H2O <=> ADP + Orthophosphate + L-Glutamate (R00251, EC 3.5.2.9). Catalysed by 5-oxoprolinase (ATP-hydrolysing) subunit A: CAFEL_03505.
- Cys-Gly => Glycine + L-Cysteine. Cys-Gly + H2O <=> L-Cysteine + Glycine (R00899, EC 3.4.11.1, 3.4.11.2). Catalysed by leucyl aminopeptidase: pepA (CAFEL_07595); aminopeptidase N: pepN2 (CAFEL_08630).
- R-S-Cysteinylglycine => S-Substituted L-cysteine + Glycine. R-S-Cysteinylglycine + H2O <=> S-Substituted L-cysteine + Glycine (R04951, EC 3.4.11.1, 3.4.11.2). Catalysed by leucyl aminopeptidase: pepA; aminopeptidase N: pepN2.
- NADP+ => NADPH. Isocitrate + NADP+ <=> 2-Oxoglutarate + CO2 + NADPH + H+ (R00267, EC 1.1.1.42). Catalysed by isocitrate dehydrogenase: icd (CAFEL_02240).
- NADP+ => NADPH. 6-Phospho-D-gluconate + NADP+ <=> D-Ribulose 5-phosphate + CO2 + NADPH + H+ (R01528, EC 1.1.1.44). Catalysed by 6-phosphogluconate dehydrogenase: gndA (CAFEL_05515).
- NADP+ => NADPH. beta-D-Glucose 6-phosphate + NADP+ <=> D-Glucono-1,5-lactone 6-phosphate + NADPH + H+ (R02736, EC 1.1.1.363, 1.1.1.49). Catalysed by glucose-6-phosphate 1-dehydrogenase: zwf (CAFEL_05940).

The pathway described above: Glutathione metabolism - Corynebacterium afermentans subsp. lipophilum
KEGG pathway cafe00480
Class: Metabolism > Metabolism of other amino acids
